Pathway: O-Antigen nucleotide sugar biosynthesis - Collinsella sp. zg1085
KEGG pathway coll00541
Organism: Collinsella sp. zg1085 (Prokaryotes > Bacteria > Actinomycetota > Collinsella)
Genes are placed on KEGG's reference pathway by orthology. The organism may not use every step.
Class: Metabolism > Glycan biosynthesis and metabolism

Reactions
* dTDP-glucose => dTDP-4-oxo-6-deoxy-D-glucose. dTDP-glucose <=> dTDP-4-oxo-6-deoxy-D-glucose + H2O (R06513, EC 4.2.1.46). Catalysed by dTDP-glucose 4,6-dehydratase: rfbB (KPC83_06950).
* D-Glucose 1-phosphate <=> UDP-glucose. UTP + D-Glucose 1-phosphate <=> Diphosphate + UDP-glucose (R00289, EC 2.7.7.9). Catalysed by UTP--glucose-1-phosphate uridylyltransferase: KPC83_05610.
* N-Acetyl-alpha-D-glucosamine 1-phosphate => UDP-N-acetyl-alpha-D-glucosamine. UTP + N-Acetyl-alpha-D-glucosamine 1-phosphate <=> Diphosphate + UDP-N-acetyl-alpha-D-glucosamine (R00416, EC 2.7.7.23). Catalysed by bifunctional UDP-N-acetylglucosamine pyrophosphorylase / glucosamine-1-phosphate N-acetyltransferase: glmU (KPC83_06795).

Other genes on the map
* galE (KPC83_00790): UDP-glucose 4-epimerase GalE [K01784; EC 5.1.3.2]
* glf (KPC83_03060): UDP-galactopyranose mutase [K01854; EC 5.4.99.9]
* KPC83_05995: class I mannose-6-phosphate isomerase [K01809; EC 5.3.1.8]
